AGORA2 Eubacterium cellulosolvens 6: Lysine metabolism
Organism: Eubacterium cellulosolvens 6
9 reactions and 10 genes.

1. 4-hydroxy-tetrahydrodipicolinate synthase
   L-Aspartate 4-semialdehyde + Pyruvate <=> 4-hydroxy-tetrahydrodipicolinate + H2O + H+  (cytosol)
   Genes: 633697.3.2219.peg or 633697.3.573.peg

2. 4-hydroxy-tetrahydrodipicolinate reductase
   4-hydroxy-tetrahydrodipicolinate + H+ + NADH <=> H2O + NAD+ + 2,3,4,5-Tetrahydrodipicolinate  (cytosol)
   Genes: 633697.3.571.peg

3. L,L-diaminopimelate aminotransferase, EC 2.6.1.83
   LL-2,6-Diaminoheptanedioate + 2-Oxoglutarate <=> L-glutamate + H2O + H+ + 2,3,4,5-Tetrahydrodipicolinate  (cytosol)
   Genes: g.2673.peg.152

4. Dihydrodipicolinate reductase (NADPH), reversible, EC 1.3.1.26
   2,3-Dihydrodipicolinate + H+ + NADPH <=> NADP+ + 2,3,4,5-Tetrahydrodipicolinate  (cytosol)

5. Lysine biosynthesis AAA pathway 2/AcetylCoA to Lysine
   N2-Acetyl-L-aminoadipyl-delta-phosphate + NADPH => N2-Acetyl-L-aminoadipate semialdehyde + NADP+ + phosphate  (cytosol)
   Genes: g.2673.peg.1499

6. N-acetyl-L,L-diaminopimelate deacetylase, EC 3.5.1.47
   H2O + N6-Acetyl-LL-2,6-diaminoheptanedioate <=> LL-2,6-Diaminoheptanedioate + Acetate  (cytosol)
   Genes: 633697.3.657_17.peg

7. diaminopimelate epimerase, EC 5.1.1.7
   LL-2,6-Diaminoheptanedioate <=> meso-2,6-Diaminoheptanedioate  (cytosol)
   Genes: 633697.3.523.peg

8. L-2-Amino-6-oxopimelate conversion to 2,3,4,5-Tetrahydrodipicolinate (spontaneous)
   L-2-Amino-6-oxopimelate => H2O + H+ + 2,3,4,5-Tetrahydrodipicolinate  (cytosol)
   Genes: 633697.3.110_12.peg

9. lysine decarboxylase, EC 4.1.1.18
   H+ + L-lysine => 1,5-Diaminopentane + CO2  (cytosol)
   Genes: g.2673.peg.2478 or g.2673.peg.580